Glycolysis / Gluconeogenesis in Methanospirillum hungatei JF-1
Subsystem of KBase model GCF_000013445.1, a genome-scale metabolic model of Methanospirillum hungatei JF-1. It holds 14 reactions and 14 genes.
The model file names no subsystems; reactions are grouped by the subsystem or pathway that their identifiers have in BiGG, VMH, KEGG or MetaCyc, so a group may be only a fragment of its pathway.

- ATP + Pyruvate <-> ADP + Phosphoenolpyruvate + H+ in the cytosol. ATP:pyruvate 2-O-phosphotransferase (EC 2.7.1.40), encoded by pyk. KEGG R00200.
- 2-Phospho-D-glycerate <-> H2O + Phosphoenolpyruvate in the cytosol. 2-phospho-D-glycerate hydro-lyase (phosphoenolpyruvate-forming) (EC 4.2.1.11), encoded by eno and eno and eno. KEGG R00658.
- 2-Phospho-D-glycerate <-> 3-Phosphoglycerate in the cytosol. 2-Phospho-D-glycerate 2,3-phosphomutase (EC 5.4.2.1, 5.4.2.11, 5.4.2.12), encoded by gpmA. KEGG R01518.
- ATP + 3-Phosphoglycerate <-> ADP + 1,3-Bisphospho-D-glycerate in the cytosol. ATP:3-phospho-D-glycerate 1-phosphotransferase (EC 2.7.2.3), encoded by MHUN_RS06265. KEGG R01512.
- NAD + Phosphate + Glyceraldehyde3-phosphate <-> NADH + H+ + 1,3-Bisphospho-D-glycerate in the cytosol. D-Glyceraldehyde-3-phosphate:NAD+ oxidoreductase(phosphorylating) (EC 1.2.1.12, 1.2.1.59), encoded by MHUN_RS12825. KEGG R01061.
- H2O + 1,3-Bisphospho-D-glycerate -> Phosphate + H+ + 3-Phosphoglycerate in the cytosol. 3-Phospho-D-glyceroyl phosphate phosphohydrolase (EC 3.6.1.7), encoded by MHUN_RS06355. KEGG R01515.
- NADPH + H+ + 1,3-Bisphospho-D-glycerate -> NADP + Phosphate + Glyceraldehyde3-phosphate in the cytosol. D-Glyceraldehyde-3-phosphate:NADP+ oxidoreductase(phosphorylating) (EC 1.2.1.13, 1.2.1.59), encoded by MHUN_RS12825. KEGG R01063.
- Glyceraldehyde3-phosphate <-> Glycerone-phosphate in the cytosol. D-glyceraldehyde-3-phosphate aldose-ketose-isomerase (EC 5.3.1.1), encoded by tpiA. KEGG R01015.
- NAD + Ethanol <-> NADH + H+ + Acetaldehyde in the cytosol. Ethanol:NAD+ oxidoreductase (EC 1.1.1.1, 1.1.1.71), encoded by ercA. KEGG R00754.
- D-glucose-6-phosphate <-> beta-D-Glucose 6-phosphate in the cytosol. alpha-D-Glucose 6-phosphate ketol-isomerase (EC 5.1.3.15, 5.3.1.9), encoded by MHUN_RS13560. KEGG R02739.
- beta-D-Glucose 6-phosphate <-> D-fructose-6-phosphate in the cytosol. beta-D-Glucose 6-phosphate ketol-isomerase (EC 5.3.1.9), encoded by MHUN_RS13560. KEGG R03321.
- Pyruvate + TPP + H+ -> CO2 + 2-Hydroxyethyl-ThPP in the cytosol. pyruvate:thiamin diphosphate acetaldehydetransferase (decarboxylating) (EC 1.2.4.1, 2.2.1.6, 4.1.1.1), encoded by ilvN and ilvB and MHUN_RS08480. KEGG R00014.
- ATP + CoA + Acetate <-> PPi + AMP + Acetyl-CoA + H+ in the cytosol. Acetate:CoA ligase (AMP-forming) (EC 6.2.1.1), encoded by acs and MHUN_RS03105 and acs and acs. KEGG R00235.
- D-glucose-6-phosphate -> Glucose-1-phosphate in the cytosol. alpha-D-Glucose 1-phosphate 1,6-phosphomutase (EC 5.4.2.2, 5.4.2.5), no gene assigned. KEGG R08639.

Genes: pyk, MHUN_RS12825, MHUN_RS13560, tpiA, MHUN_RS06265, gpmA, MHUN_RS06355, ercA, ilvN, ilvB, MHUN_RS08480, eno, acs, MHUN_RS03105